EMBL GEMs Fructobacillus ficulneus JCM 12225: Folate Metabolism
Organism: Fructobacillus ficulneus JCM 12225
10 reactions and 6 genes.
The model file names no subsystems; reactions are grouped by the subsystem or pathway that their identifiers have in BiGG, VMH, KEGG or MetaCyc, so a group may be only a fragment of its pathway.

- ATP + Formate + 5,6,7,8-Tetrahydrofolate => 10-Formyltetrahydrofolate + ADP + Phosphate in the cytosol. Formate-tetrahydrofolate ligase (EC 6.3.4.3), encoded by WP_061992901.1 or WP_061992967.1.
- H2O + 5,10-Methenyltetrahydrofolate <=> 10-Formyltetrahydrofolate + H+ in the cytosol. Methenyltetrahydrofolate cyclohydrolase (EC 3.5.4.9), encoded by WP_061992901.1 or WP_061992967.1.
- Glycolaldehyde + H2O + NAD+ => Glycolate + 2 H+ + NADH in the cytosol. Glycolaldehyde dehydrogenase (EC 1.2.1.21), no gene assigned.
- 5,10-Methylenetetrahydrofolate + NADP+ <=> 5,10-Methenyltetrahydrofolate + NADPH in the cytosol. Methylenetetrahydrofolate dehydrogenase (NADP) (EC 1.5.1.5), encoded by WP_061992967.1.
- H2O + 5,10-Methenyltetrahydrofolate => 5-Formyltetrahydrofolate + H+ in the cytosol. Tetrahydrofolate aminomethyltransferase (EC 2.1.2.10), encoded by WP_061993694.1.
- 5-Formyltetrahydrofolate + ATP => ADP + 5,10-Methenyltetrahydrofolate + Phosphate in the cytosol. 5 formethyltetrahydrofolate cyclo ligase (EC 6.3.3.2), encoded by WP_061993693.1.
- 2 H+ + 5,10-Methylenetetrahydrofolate + NADH => 5-Methyltetrahydrofolate + NAD+ in the cytosol. 5,10-methylenetetrahydrofolate reductase (NADH) (EC 1.5.1.20), encoded by WP_061993187.1.
- H+ + 5,10-Methylenetetrahydrofolate + NADH => 5-Methyltetrahydrofolate + NAD+ in the cytosol. 5,10-methylenetetrahydrofolate reductase (NADH) (EC 1.5.1.20), encoded by WP_061993187.1.
- 7,8-Dihydrofolate + NADP+ <=> NADPH + Folate in the cytosol. Dihydrofolate reductase, encoded by WP_061993709.1.
- NADPH + Folate => 7,8-Dihydrofolate + NADP+ in the cytosol. Folate reductase (EC 1.5.1.3), encoded by WP_061993709.1.

Genes: WP_061993709.1, WP_061993693.1, WP_061992901.1, WP_061992967.1, WP_061993187.1, WP_061993694.1